# Insect hormone biosynthesis - Vespa velutina (Asian hornet)
KEGG pathway vve00981
Organism: Vespa velutina (Asian hornet) (Eukaryotes > Animals > Insects > Hymenoptera)
Projected from a reference pathway through KEGG orthologs, so not all of it need apply to this organism.
Class: Metabolism > Metabolism of terpenoids and polyketides

[Juvenile hormone biosynthesis, insects, farnesyl-PP => juvenile hormone III (module M01047, complete in this genome)]
1. trans,trans-Farnesyl diphosphate => (2E,6E)-Farnesol. trans,trans-Farnesyl diphosphate + 2 H2O <=> (2E,6E)-Farnesol + 2 Orthophosphate (R08144, EC 3.1.3.-). Catalysed by farnesyl diphosphate phosphatase: 124952076.
2. (2E,6E)-Farnesol => 2-trans,6-trans-Farnesal. (2E,6E)-Farnesol + NADP+ <=> 2-trans,6-trans-Farnesal + NADPH + H+ (R03264, EC 1.1.1.216). Catalysed by NADP+-dependent farnesol dehydrogenase: 124951117, 124951118, 124951119, 124947950, 124947951, 124957908.
3. 2-trans,6-trans-Farnesal => Farnesoic acid. 2-trans,6-trans-Farnesal + NAD+ + H2O <=> Farnesoic acid + NADH + H+ (R08146, EC 1.2.1.3). Catalysed by aldehyde dehydrogenase (NAD+): Aldh (124954669), 124948973.
4. Farnesoic acid => Methyl farnesoate. Farnesoic acid + S-Adenosyl-L-methionine <=> Methyl farnesoate + S-Adenosyl-L-homocysteine (R08147, EC 2.1.1.325). Catalysed by juvenile hormone-III synthase: jhamt (124954919).
5. Methyl farnesoate => Juvenile hormone III. Methyl farnesoate + [Reduced NADPH---hemoprotein reductase] + Oxygen <=> Juvenile hormone III + [Oxidized NADPH---hemoprotein reductase] + H2O (R08148, EC 1.14.14.127). Catalysed by methyl farnesoate epoxidase / farnesoate epoxidase: 124948965, 124956299.
6. From the product of step 3: Farnesoic acid => Juvenile hormone III acid. Farnesoic acid + [Reduced NADPH---hemoprotein reductase] + Oxygen <=> Juvenile hormone III acid + [Oxidized NADPH---hemoprotein reductase] + H2O (R10925, EC 1.14.14.128). Catalysed by methyl farnesoate epoxidase / farnesoate epoxidase: 124948965, 124956299.
7. Juvenile hormone III acid => Juvenile hormone III. Juvenile hormone III acid + S-Adenosyl-L-methionine <=> Juvenile hormone III + S-Adenosyl-L-homocysteine (R08151, EC 2.1.1.325). Catalysed by juvenile hormone-III synthase: jhamt.

[Molting hormone biosynthesis, insects, 2,22,25-trideoxyecdysone => ecdysone => 20-hydroxyecdysone (module M01013, complete in this genome)]
1. 2,22,25-Trideoxyecdysone <=> 2,22-Dideoxyecdysone (R08133, EC 1.14.-.-). Catalysed by ecdysteroid 25-hydroxylase: phtm (124956544).
2. 2,22-Dideoxyecdysone => 2-Deoxyecdysone. 2,22-Dideoxyecdysone + Oxygen + 2 Reduced adrenal ferredoxin + 2 H+ <=> 2-Deoxyecdysone + 2 Oxidized adrenal ferredoxin + H2O (R08134, EC 1.14.15.44). Catalysed by 3-dehydro-2,22-dideoxyecdysone 22-hydroxylase: dib (124947356).
3. 2-Deoxyecdysone <=> Ecdysone (R08135, EC 1.14.-.-). Catalysed by ecdysteroid 2-hydroxylase: sad (124957050).
4. Ecdysone => 20-Hydroxyecdysone. Ecdysone + Reduced acceptor + Oxygen <=> 20-Hydroxyecdysone + Acceptor + H2O (R02374, EC 1.14.99.22). Catalysed by ecdysone 20-monooxygenase: shd (124953635).

[Further reactions]
  Juvenile hormone III acid => (10S)-Juvenile hormone III acid diol. Juvenile hormone III acid + H2O <=> (10S)-Juvenile hormone III acid diol (R08152). Catalysed by juvenile hormone epoxide hydrolase: 124951793, 124951796.
  Juvenile hormone III => (10S)-Juvenile hormone III diol. Juvenile hormone III + H2O <=> (10S)-Juvenile hormone III diol (R08153). Catalysed by juvenile hormone epoxide hydrolase: 124951793, 124951796.
  20-Hydroxyecdysone <=> 20,26-Dihydroxyecdysone (R08143, EC 1.14.-.-). Catalysed by 26-hydroxylase: Cyp18a1 (124956543).
  Cholesterol => 7-Dehydrocholesterol. Cholesterol + Oxygen + NADH + H+ <=> 7-Dehydrocholesterol + NAD+ + 2 H2O (R11007, EC 1.14.19.21). Catalysed by cholesterol 7-desaturase: nvd (124947659).
  7-Dehydrocholesterol <=> 14alpha-Hydroxy-5beta-cholest-7-ene-3,6-dione (R08132). Catalysed by cytochrome P450 family 307 subfamily A: 124949361.
  14alpha-Hydroxy-5beta-cholest-7-ene-3,6-dione <=> 2,22-Dideoxy-3-dehydroecdysone (R08136, EC 1.14.-.-). Catalysed by ecdysteroid 25-hydroxylase: phtm.
  2,22-Dideoxy-3-dehydroecdysone => 3-Dehydro-2-deoxyecdysone. 2,22-Dideoxy-3-dehydroecdysone + Oxygen + 2 Reduced adrenal ferredoxin + 2 H+ <=> 3-Dehydro-2-deoxyecdysone + 2 Oxidized adrenal ferredoxin + H2O (R08138, EC 1.14.15.44). Catalysed by 3-dehydro-2,22-dideoxyecdysone 22-hydroxylase: dib.
  3-Dehydro-2-deoxyecdysone <=> 3-Dehydroecdysone (R08139, EC 1.14.-.-). Catalysed by ecdysteroid 2-hydroxylase: sad.
  Cholesterol => 7-Dehydrocholesterol. Cholesterol + Oxygen + NADPH + H+ <=> 7-Dehydrocholesterol + NADP+ + 2 H2O (R11008, EC 1.14.19.21). Catalysed by cholesterol 7-desaturase: nvd.

[Modules complete in this genome]
  Molting hormone biosynthesis, insects, 2,22,25-trideoxyecdysone => ecdysone => 20-hydroxyecdysone (M01013)
  Juvenile hormone biosynthesis, insects, farnesyl-PP => juvenile hormone III (M01047)
